One subsystem of Gut microbiome atlas model msp_0407, a genome-scale metabolic model of unclassified Gemmiger (metagenomic species pangenome msp_0407): 8 reactions.
The model file names no subsystems; reactions are grouped by the subsystem or pathway that their identifiers have in BiGG, VMH, KEGG or MetaCyc, so a group may be only a fragment of its pathway.

1. Pyruvate:carbon-dioxide ligase (ADP-forming), EC 6.4.1.1
   ATP + Pyruvate + H2CO3 ⇌ ADP + Phosphate + Oxaloacetate + H+  (cytosol)

2. Citrate oxaloacetate-lyase ((pro-3S)-CH2COO- -> acetyl-CoA), EC 2.3.3.1, 2.3.3.3, 4.1.3.7
   H2O + Acetyl-CoA + Oxaloacetate → CoA + H+ + Citrate  (cytosol)

3. citrate hydro-lyase, EC 4.2.1.3, 4.2.1.4
   Citrate ⇌ H2O + cis-Aconitate  (cytosol)

4. isocitrate hydro-lyase, EC 4.2.1.3
   Isocitrate ⇌ H2O + cis-Aconitate  (cytosol)

5. Isocitrate:NAD+ oxidoreductase (decarboxylating), EC 1.1.1.41, 1.1.1.286
   NAD + Isocitrate → NADH + CO2 + 2-Oxoglutarate  (cytosol)

6. 2-oxoglutarate:ferredoxin oxidoreductase (decarboxylating), EC 1.2.7.3
   CoA + 2-Oxoglutarate + 2 Oxidizedferredoxin → CO2 + 2 H+ + Succinyl-CoA + 2 Reducedferredoxin  (cytosol)

7. (S)-Malate hydro-lyase, EC 4.2.1.2
   L-Malate ⇌ H2O + Fumarate  (cytosol)

8. Succinate:ubiquinone oxidoreductase, EC 1.3.5.1
   Succinate + Q ⇌ Fumarate + QH2  (cytosol)

Subsystem: Citrate cycle (TCA cycle)